One subsystem of AGORA2 Pediococcus acidilactici ERR2221293, a genome-scale metabolic model of Pediococcus acidilactici ERR2221293, version 2.01: 9 reactions and 6 genes.
Reactions are grouped by the subsystem they have in other AGORA2 strains.

- Citrate → Acetate + Oxaloacetate in the cytoplasm. Citrate Lyase (EC 4.1.3.6), encoded by ERR2221293.contigs.RAST.CDS.1897 or ERR2221293.contigs.RAST.CDS.1896 or ERR2221293.contigs.RAST.CDS.1898.
- FAD + L-malate ⇌ FADH2 + Oxaloacetate in the cytoplasm. (S)-Malate:FAD oxidoreductase (EC 1.1.5.4), no gene assigned.
- Fumarate + Menaquinol 8 → Menaquinone 8 + Succinate in the cytoplasm. fumarate reductase (EC 1.3.99.1), encoded by unknown genes and ERR2221293.contigs.RAST.CDS.725 and unknown genes.
- FAD + Succinate ⇌ FADH2 + Fumarate in the cytoplasm. succinate dehydrogenase (EC 1.3.5.2), encoded by ERR2221293.contigs.RAST.CDS.725.
- 2-Demethylmenaquinol 8 + Fumarate → 2-Demethylmenaquinone 8 + Succinate in the cytoplasm. fumarate reductase (EC 1.3.99.1), encoded by unknown genes and ERR2221293.contigs.RAST.CDS.725 and unknown gene.
- Ubiquinone-8 + Succinate → Fumarate + Ubiquinol-8 in the cytoplasm. succinate dehydrogenase (irreversible) (EC 1.3.5.2), encoded by ERR2221293.contigs.RAST.CDS.725 and unknown genes.
- Fumarate + Ubiquinol-8 → Ubiquinone-8 + Succinate in the cytoplasm. fumarate reductase (EC 1.3.99.1), no gene assigned.
- Fumarate + H2O ⇌ L-malate in the cytoplasm. Fumarase (EC 4.2.1.2), encoded by ERR2221293.contigs.RAST.CDS.1121.
- L-malate + NAD+ → CO2 + NADH + Pyruvate in the cytoplasm. malic enzyme (NAD) (EC 1.1.1.38), encoded by ERR2221293.contigs.RAST.CDS.1120.

Genes: ERR2221293.contigs.RAST.CDS.1897, ERR2221293.contigs.RAST.CDS.1896, ERR2221293.contigs.RAST.CDS.1898, ERR2221293.contigs.RAST.CDS.725, ERR2221293.contigs.RAST.CDS.1121, ERR2221293.contigs.RAST.CDS.1120

Subsystem: Citric acid cycle